One subsystem of Gut microbiome atlas model msp_1851, a genome-scale metabolic model of unclassified Blautia (metagenomic species pangenome msp_1851): 10 reactions.
The model file names no subsystems; reactions are grouped by the subsystem or pathway that their identifiers have in BiGG, VMH, KEGG or MetaCyc, so a group may be only a fragment of its pathway.

- H2O + (CH3)3N + Electron-transferring flavoprotein ⇌ Formaldehyde + (CH3)2NH + Reduced electron-transferring flavoprotein in the cytosol. trimethylamine:electron-transferring flavoprotein (EC 1.5.8.2), no gene assigned.
- H2O + (CH3)2NH + Electron-transferring flavoprotein ⇌ Formaldehyde + Methanamine + Reduced electron-transferring flavoprotein in the cytosol. dimethylamine:electron-transferring flavoprotein oxidoreductase (EC 1.5.8.1), no gene assigned.
- Coenzyme F420 + H2 → Reduced coenzyme F420 in the cytosol. Hydrogen:(acceptor) oxidoreductase (EC 1.12.98.1), no gene assigned.
- H2O + CO + Oxidizedferredoxin ⇌ CO2 + 3 H+ + Reducedferredoxin in the cytosol. carbon-monoxide,water:ferredoxin oxidoreductase (EC 1.2.7.4), no gene assigned.
- H2O + Formylmethanofuran ⇌ Formate + Methanofuran in the cytosol. rxn07849 (EC 1.2.99.5), no gene assigned.
- H2O + Acetyl-CoA + 2-Oxoadipate → CoA + H+ + (R)-(homo)2citrate in the cytosol. rxn11858 (EC 4.1.3.-), no gene assigned.
- H2O + Acetyl-CoA + 2-Oxopimelate → CoA + H+ + (R)-(homo)3citrate in the cytosol. rxn11859 (EC 4.1.3.-), no gene assigned.
- ATP + D-fructose-6-phosphate → ADP + D-fructose-1,6-bisphosphate in the cytosol. ATP:D-fructose-6-phosphate 1-phosphotransferase (EC 2.7.1.11), no gene assigned.
- H2O + D-fructose-1,6-bisphosphate → Phosphate + H+ + D-fructose-6-phosphate in the cytosol. D-Fructose-1,6-bisphosphate 1-phosphohydrolase (EC 3.1.3.11), no gene assigned.
- D-fructose-1,6-bisphosphate ⇌ Glycerone-phosphate + Glyceraldehyde3-phosphate in the cytosol. D-Fructose-1,6-bisphosphate D-glyceraldehyde-3-phosphate-lyase (EC 4.1.2.13), no gene assigned.

Subsystem: Methane metabolism